Glyoxylate cycle in Streptomyces coelicolor A3(2)

Class: Carbohydrate metabolism. Proteins placed by automatic annotation (unreviewed entries).

Sub-pathway: (S)-malate from isocitrate
Step 2 of 2: malate synthase (EC 2.3.3.9). Genes: aceB2 (SCO0983, Q93J61), aceB1 (SCO6243, Q9RKU9)
  glyoxylate + acetyl-CoA + H2O = (S)-malate + CoA + H(+) [RHEA:18181]
